# Riboflavin metabolism - Actinocatenispora thailandica
KEGG pathway atl00740
Organism: Actinocatenispora thailandica (Prokaryotes > Bacteria > Actinomycetota > Actinocatenispora)
The steps and any description are KEGG's general ones. This genome's genes are matched to them by orthology.
Class: Metabolism > Metabolism of cofactors and vitamins

Riboflavin biosynthesis, plants and bacteria, GTP => riboflavin/FMN/FAD (module M00125, partly present):
1. GTP => 2,5-Diamino-6-(5-phospho-D-ribosylamino)pyrimidin-4(3H)-one. GTP + 4 H2O <=> Formate + 2,5-Diamino-6-(5-phospho-D-ribosylamino)pyrimidin-4(3H)-one + 2 Orthophosphate (R00425, EC 3.5.4.25). Catalysed by 3,4-dihydroxy 2-butanone 4-phosphate synthase / GTP cyclohydrolase II: ribA (Athai_30920).
2. 2,5-Diamino-6-(5-phospho-D-ribosylamino)pyrimidin-4(3H)-one => 5-Amino-6-(5'-phosphoribosylamino)uracil. Reaction R03459. No gene is listed for this step.
3. 5-Amino-6-(5'-phosphoribosylamino)uracil => 5-Amino-6-(5'-phospho-D-ribitylamino)uracil. Reaction R03458. No gene is listed for this step.
4. 5-Amino-6-(5'-phospho-D-ribitylamino)uracil => 5-Amino-6-(1-D-ribitylamino)uracil. Reaction R07280. No gene is listed for this step.
5. New starting compound: D-Ribulose 5-phosphate => L-3,4-Dihydroxybutan-2-one 4-phosphate. D-Ribulose 5-phosphate <=> L-3,4-Dihydroxybutan-2-one 4-phosphate + Formate (R07281, EC 4.1.99.12). Catalysed by 3,4-dihydroxy 2-butanone 4-phosphate synthase / GTP cyclohydrolase II: ribA.
6. 5-Amino-6-(1-D-ribitylamino)uracil + L-3,4-Dihydroxybutan-2-one 4-phosphate => 6,7-Dimethyl-8-(D-ribityl)lumazine. 5-Amino-6-(1-D-ribitylamino)uracil + L-3,4-Dihydroxybutan-2-one 4-phosphate <=> 6,7-Dimethyl-8-(D-ribityl)lumazine + 2 H2O + Orthophosphate (R04457, EC 2.5.1.78). Catalysed by 6,7-dimethyl-8-ribityllumazine synthase: ribH (Athai_30910).
7. 6,7-Dimethyl-8-(D-ribityl)lumazine => Riboflavin. 2 6,7-Dimethyl-8-(D-ribityl)lumazine <=> Riboflavin + 5-Amino-6-(1-D-ribitylamino)uracil (R00066, EC 2.5.1.9). Catalysed by riboflavin synthase: ribE (Athai_30930).
8. Riboflavin => FMN. ATP + Riboflavin <=> ADP + FMN (R00549, EC 2.7.1.26). Catalysed by riboflavin kinase / FMN adenylyltransferase: Athai_23760.
9. FMN => FAD. ATP + FMN <=> Diphosphate + FAD (R00161, EC 2.7.7.2). Catalysed by riboflavin kinase / FMN adenylyltransferase: Athai_23760.

Further reactions:
- Dimethylallyl phosphate + Reduced FMN => Prenylated FMNH2. Dimethylallyl phosphate + Reduced FMN <=> Prenylated FMNH2 + Orthophosphate (R11225, EC 2.5.1.129). Catalysed by flavin prenyltransferase: ubiX_2 (Athai_44360), ubiX_1 (Athai_00820).
- FMN => Reduced FMN. Reduced FMN + NADP+ <=> FMN + NADPH + H+ (R05706, EC 1.5.1.38). Catalysed by FMN reductase: Athai_57770.
- Prenol => Dimethylallyl phosphate. Prenol + ATP <=> Dimethylallyl phosphate + ADP (R12897, EC 2.7.1.-). Catalysed by hydroxyethylthiazole kinase: thiM (Athai_31730).
